Clusters of the STRING functional association network
Organism: Nicotiana tabacum
Each line gives the genes, then the name.

LOC107761627, LOC107772172, LOC107772158, LOC107772470, LOC107772754, LOC107773580, LOC107776292, LOC107778988, LOC107778987, LOC107779262, LOC107781004, LOC107781143, LOC107782326, LOC107782988, LOC107784501, LOC107788255, LOC107788272, LOC107789223, LOC107789222, LOC107793619, LOC107796417, LOC107796855, LOC107797371, LOC107799955, LOC107802836, LOC107802940, LOC107802834, LOC107804396, LOC107805448, LOC107807362, LOC107812855, LOC107817590, LOC107818564, LOC107818983, LOC107821058, LOC107822193, LOC107822706, LOC107831198, LOC107832219, LOC107832424, NtEIG-A1 -> Mixed, incl. Xyloglucan biosynthetic process, and Blue (type 1) copper protein, binding site
LOC107761627, LOC107772158, LOC107772470, LOC107772754, LOC107773580, LOC107776292, LOC107781004, LOC107782326, LOC107782988, LOC107784501, LOC107793619, LOC107796855, LOC107799955, LOC107802836, LOC107802940, LOC107802834, LOC107807362, LOC107812855, LOC107817590, LOC107818564, LOC107818983, LOC107821058, LOC107822706, LOC107831198, LOC107832219, LOC107832424 -> Mixed, incl. Xyloglucan biosynthetic process, and Zinc finger protein WIP
LOC107772158, LOC107772470, LOC107772754, LOC107776292, LOC107781004, LOC107782326, LOC107782988, LOC107793619, LOC107799955, LOC107802836, LOC107802940, LOC107802834, LOC107807362, LOC107818564, LOC107818983, LOC107821058, LOC107822706, LOC107832424 -> Mixed, incl. Galactosyl transferase GMA12/MNN10 family, and Zinc finger protein WIP
LOC107772754, LOC107776292, LOC107793619, LOC107799955, LOC107802836, LOC107802834, LOC107807362, LOC107818983, LOC107821058, LOC107832424 -> Mixed, incl. Galactosyl transferase GMA12/MNN10 family, and Zinc finger protein WIP
LOC107793619, LOC107802836, LOC107807362, LOC107818983, LOC107832424 -> Galactosyl transferase GMA12/MNN10 family, and Exostosin, GT47 domain
LOC107772158, LOC107772470, LOC107782326, LOC107818564, LOC107822706 -> Extracellular matrix, and Zinc finger protein WIP
LOC107761627, LOC107784501, LOC107796855, LOC107812855, LOC107832219 -> Xyloglucan biosynthetic process, and Glycosyl transferase, family 43
LOC107769302, LOC107770201, LOC107775100, LOC107791065, LOC107830966 -> Tryptophan-tRNA ligase
LOC107778988, LOC107781143, LOC107788272, LOC107789223, LOC107789222, LOC107796417, LOC107822193 -> Mixed, incl. Blue (type 1) copper protein, binding site, and EamA-like transporter family
LOC107785851, LOC107788096, LOC107788399, LOC107790747, LOC107802942, LOC107804389 -> Mixed, incl. Early nodulin-like protein domain, and Extracellular matrix
LOC107759957, LOC107762480, LOC107765144, LOC107767438, LOC107768996, LOC107769133, LOC107769003, LOC107769571, LOC107771708, LOC107771849, LOC107773385, LOC107775958, LOC107778390, LOC107781917, LOC107783544, LOC107787593, LOC107787870, LOC107787877, LOC107789374, LOC107790572, LOC107792199, LOC107793608, LOC107800419, LOC107801096, LOC107801568, LOC107802723, LOC107804621, LOC107804748, LOC107805073, LOC107806628, LOC107808222, LOC107817758, LOC107819474, LOC107822511, LOC107826469, LOC107826640, LOC107827609, LOC107828491, LOC107828427, LOC107828925, LOC107830312, LOC107830857 -> Mixed, incl. Glucuronoxylan metabolic process, and Cellulose biosynthesis
LOC107759957, LOC107762480, LOC107765144, LOC107768996, LOC107769133, LOC107769003, LOC107769571, LOC107771708, LOC107771849, LOC107773385, LOC107775958, LOC107787593, LOC107787870, LOC107787877, LOC107789374, LOC107790572, LOC107792199, LOC107793608, LOC107801096, LOC107801568, LOC107802723, LOC107804621, LOC107805073, LOC107806628, LOC107808222, LOC107817758, LOC107822511, LOC107826469, LOC107826640, LOC107828491, LOC107828427, LOC107830312 -> Mixed, incl. Glucuronoxylan metabolic process, and Cellulose biosynthesis
LOC107759957, LOC107762480, LOC107765144, LOC107768996, LOC107769133, LOC107769571, LOC107771708, LOC107771849, LOC107773385, LOC107775958, LOC107787593, LOC107787870, LOC107790572, LOC107792199, LOC107793608, LOC107801096, LOC107802723, LOC107804621, LOC107806628, LOC107808222, LOC107817758, LOC107822511, LOC107828491, LOC107830312 -> Mixed, incl. Glucuronoxylan metabolic process, and Cellulose biosynthesis
LOC107759957, LOC107762480, LOC107765144, LOC107769133, LOC107769571, LOC107771708, LOC107775958, LOC107790572, LOC107792199, LOC107801096, LOC107804621, LOC107806628, LOC107808222, LOC107817758, LOC107828491, LOC107830312 -> Mixed, incl. Cellulose biosynthesis, and Glycosyltransferase family 43
LOC107762480, LOC107769133, LOC107769571, LOC107771708, LOC107775958, LOC107790572, LOC107806628, LOC107808222, LOC107817758, LOC107828491, LOC107830312 -> Cellulose biosynthesis, and Glycosyltransferase family 43
LOC107769133, LOC107790572, LOC107806628, LOC107817758, LOC107828491, LOC107830312 -> Cellulose biosynthesis
LOC107768996, LOC107771849, LOC107773385, LOC107787593, LOC107787870, LOC107793608, LOC107802723, LOC107822511 -> Glucuronoxylan metabolic process, and Glycogen breakdown (glycogenolysis)
LOC107770299, LOC107773132, LOC107780097, LOC107787429, LOC107789991, LOC107799344, LOC107800541, LOC107808497, LOC107814720, LOC107817853 -> phenylalanyl-tRNA aminoacylation
LOC107770299, LOC107773132, LOC107787429, LOC107789991, LOC107817853 -> phenylalanyl-tRNA aminoacylation
LOC107767438, LOC107781917, LOC107783544, LOC107800419, LOC107819474, LOC107828925 -> Zinc knuckle CX2CX4HX4C, and Xylem development
LOC107760596, LOC107772147, LOC107772921, LOC107776995, LOC107784109, LOC107784092, LOC107786175, LOC107792872, LOC107793689, LOC107802589, LOC107809854, LOC107813489, LOC107814103, LOC107817587, LOC107820424, LOC107822381, LOC107824181, LOC107825690 -> Mixed, incl. Microtubule-associated protein 70, and Mature ribosome assembly
LOC107772921, LOC107784109, LOC107792872, LOC107793689, LOC107802589, LOC107809854, LOC107813489, LOC107814103, LOC107820424, LOC107822381, LOC107824181, LOC107825690 -> Mixed, incl. Mature ribosome assembly, and GDSL/SGNH-like Acyl-Esterase family found in Pmr5 and Cas1p
LOC107792872, LOC107802589, LOC107814103, LOC107820424, LOC107822381 -> Mixed, incl. Mature ribosome assembly, and PMR5 N terminal Domain
LOC107772921, LOC107784109, LOC107793689, LOC107809854, LOC107813489 -> Mixed, incl. Mature ribosome assembly, and GDSL/SGNH-like Acyl-Esterase family found in Pmr5 and Cas1p
LOC107760596, LOC107772147, LOC107776995, LOC107784092, LOC107786175, LOC107817587 -> Microtubule-associated protein 70, and Microtubule-associated protein, MAP65/Ase1/PRC1
LOC107763888, LOC107765180, LOC107769112, LOC107775906, LOC107776802, LOC107778007, LOC107777873, LOC107781746, LOC107789384, LOC107791175, LOC107792023, LOC107795120, LOC107799348, LOC107803559, LOC107811176, LOC107818297, LOC107821722, LOC107822913, LOC107831317 -> Mixed, incl. Transcription factor IND-like, and Myb/SANT-like DNA-binding domain 4
LOC107769112, LOC107778007, LOC107777873, LOC107781746, LOC107789384, LOC107791175, LOC107792023, LOC107795120, LOC107799348, LOC107811176, LOC107822913 -> Mixed, incl. Transcription factor IND-like, and AP2/ERF transcription factor ERF/PTI6
LOC107781746, LOC107789384, LOC107795120, LOC107799348, LOC107811176, LOC107822913 -> Mixed, incl. Transcription factor IND-like, and Wax biosynthetic process
LOC107763888, LOC107775906, LOC107803559, LOC107821722, LOC107831317 -> Homeobox associated leucin zipper, and Myb/SANT-like DNA-binding domain 4
LOC107780097, LOC107799344, LOC107800541, LOC107808497, LOC107814720 -> phenylalanyl-tRNA aminoacylation
LOC107772075, LOC107806718, LOC107811030, LOC107824415, LOC107828830 -> Methyl-CpG-binding domain-containing protein 10/11, and AT-hook motif nuclear-localized protein 15-29
LOC107760194, LOC107767143, LOC107768677, LOC107772390, LOC107775252, LOC107778788, LOC107783400, LOC107784550, LOC107785670, LOC107786021, LOC107795415, LOC107802758, LOC107805881, LOC107809302, LOC107815629, LOC107816529, LOC107818063, LOC107822499, LOC107823370, LOC107827428, LOC107830393 -> Mixed, incl. Protein CELLULOSE SYNTHASE INTERACTIVE 1/2/3, and Regulation of potassium ion transport
LOC107760194, LOC107768677, LOC107772390, LOC107778788, LOC107785670, LOC107786021, LOC107802758, LOC107805881, LOC107809302, LOC107816529, LOC107818063, LOC107822499, LOC107823370, LOC107827428, LOC107830393 -> Mixed, incl. Protein CELLULOSE SYNTHASE INTERACTIVE 1/2/3, and Regulation of potassium ion transport
LOC107802758, LOC107809302, LOC107816529, LOC107822499, LOC107823370, LOC107827428, LOC107830393 -> Protein CELLULOSE SYNTHASE INTERACTIVE 1/2/3, and Protein of unknown function (DUF4050)
LOC107767143, LOC107775252, LOC107783400, LOC107784550, LOC107795415, LOC107815629 -> Mixed, incl. SET domain, and Preprophase band
LOC107760253, LOC107761547, LOC107761748, LOC107761904, LOC107762113, LOC107762367, LOC107763110, LOC107767725, LOC107767968, LOC107770260, LOC107777608, LOC107778716, LOC107779294, LOC107779438, LOC107782296, LOC107782593, LOC107787872, LOC107794800, LOC107795308, LOC107801443, LOC107801657, LOC107802437, LOC107802800, LOC107803009, LOC107803308, LOC107804553, LOC107805069, LOC107808506, LOC107809667, LOC107812877, LOC107813908, LOC107814485, LOC107815693, LOC107816881, LOC107818541, LOC107819782, LOC107820806, LOC107821683, LOC107825163, LOC107825640, LOC107828713, LOC107830542 -> Mostly uncharacterized, incl. Fatty-acid-binding protein 1, and Growth-regulating factor
LOC107760253, LOC107761547, LOC107761748, LOC107762367, LOC107763110, LOC107777608, LOC107779294, LOC107795308, LOC107802800, LOC107803308, LOC107804553, LOC107808506, LOC107813908, LOC107815693, LOC107818541, LOC107819782, LOC107820806, LOC107821683, LOC107825640, LOC107828713 -> Mixed, incl. Double-strand break repair involved in meiotic recombination, and EPIDERMAL PATTERNING FACTOR-like protein
LOC107760253, LOC107762367, LOC107763110, LOC107777608, LOC107779294, LOC107795308, LOC107802800, LOC107819782, LOC107821683, LOC107828713 -> Mixed, incl. BTB/POZ domain, and Double-strand break repair involved in meiotic recombination
LOC107762367, LOC107763110, LOC107779294, LOC107795308, LOC107819782 -> Mixed, incl. BTB/POZ domain, and Double-strand break repair involved in meiotic recombination
LOC107804553, LOC107808506, LOC107813908, LOC107815693, LOC107818541, LOC107825640 -> Mixed, incl. Late embryogenesis abundant (LEA) group 1 , and EPIDERMAL PATTERNING FACTOR-like protein
